# Pinene, camphor and geraniol degradation - Chondrinema litorale
KEGG pathway clit00907
Organism: Chondrinema litorale (Prokaryotes > Bacteria > Bacteroidota > Chondrinema)
Derived from the reference map by orthology, which does not show that the pathway is active here.
Class: Metabolism > Metabolism of terpenoids and polyketides

## Reactions
3-Hydroxy-3-(4-methylpent-3-en-1-yl)glutaryl-CoA => 7-Methyl-3-oxo-6-octenoyl-CoA. 3-Hydroxy-3-(4-methylpent-3-en-1-yl)glutaryl-CoA <=> 7-Methyl-3-oxo-6-octenoyl-CoA + Acetate (R08090, EC 4.1.3.4). Catalysed by hydroxymethylglutaryl-CoA lyase: OQ292_19920.
7-Methyl-3-oxo-6-octenoyl-CoA => 5-Methylhex-4-enoyl-CoA. 7-Methyl-3-oxo-6-octenoyl-CoA + CoA <=> 5-Methylhex-4-enoyl-CoA + Acetyl-CoA (R08091, EC 2.3.1.16). Catalysed by acetyl-CoA acyltransferase: OQ292_08310.
5-Methyl-3-oxo-4-hexenoyl-CoA => 3-Methylcrotonyl-CoA. 5-Methyl-3-oxo-4-hexenoyl-CoA + CoA <=> 3-Methylcrotonyl-CoA + Acetyl-CoA (R08095, EC 2.3.1.16). Catalysed by acetyl-CoA acyltransferase: OQ292_08310.
Citronellate => Citronellyl-CoA. Citronellate + CoA + ATP <=> Citronellyl-CoA + AMP + Diphosphate (R08088, EC 6.2.1.-). Catalysed by citronellyl-CoA synthetase: OQ292_22765.
